MapMan bin: Chromatin organisation > nucleosome remodeling > ISWI chromatin remodeling complexes > ISWI-CDM complex
Species: Carica papaya
Database: MapMan bin assignment (PLAZA 5.0)
Identifier: 12.4.2.2
Parent bin: Chromatin organisation > nucleosome remodeling > ISWI chromatin remodeling complexes
Child terms with annotated genes: Chromatin organisation > nucleosome remodeling > ISWI chromatin remodeling complexes > ISWI-CDM complex > component DDP (2); Chromatin organisation > nucleosome remodeling > ISWI chromatin remodeling complexes > ISWI-CDM complex > component MSI3 (1)

Chromatin organisation > nucleosome remodeling > ISWI chromatin remodeling complexes > ISWI-CDM complex > component DDP (2):
Cpa.g.sc47.58 Cpa.g.sc84.8

Chromatin organisation > nucleosome remodeling > ISWI chromatin remodeling complexes > ISWI-CDM complex > component MSI3 (1):
Cpa.g.sc37.134
